Gut microbiome atlas model msp_0528: Purine metabolism
Organism: unclassified Parabacteroides (metagenomic species pangenome msp_0528)
61 reactions.
The model file names no subsystems; reactions are grouped by the subsystem or pathway that their identifiers have in BiGG, VMH, KEGG or MetaCyc, so a group may be only a fragment of its pathway.

- H2O + ATP => ADP + Phosphate + H+ in the cytosol. ATP phosphohydrolase (protein-secreting) (EC 3.6.1.3, 3.6.1.5, 3.6.1.8, 3.6.1.15, 3.6.3.1, 3.6.3.2, 3.6.3.3, 3.6.3.4, 3.6.3.5, 3.6.3.6, 3.6.3.7, 3.6.3.8, 3.6.3.9, 3.6.3.10, 3.6.3.11, 3.6.3.12, 3.6.3.14, 3.6.3.15, 3.6.3.16, 3.6.3.17, 3.6.3.18, 3.6.3.19, 3.6.3.20, 3.6.3.21, 3.6.3.22, 3.6.3.23, 3.6.3.24, 3.6.3.25, 3.6.3.26, 3.6.3.27, 3.6.3.28, 3.6.3.29, 3.6.3.30, 3.6.3.31, 3.6.3.32, 3.6.3.33, 3.6.3.34, 3.6.3.35, 3.6.3.36, 3.6.3.37, 3.6.3.38, 3.6.3.39, 3.6.3.40, 3.6.3.41, 3.6.3.42, 3.6.3.43, 3.6.3.44, 3.6.3.46, 3.6.3.47, 3.6.3.48, 3.6.3.49, 3.6.3.50, 3.6.3.51, 3.6.3.52, 3.6.3.53, 3.6.4.1, 3.6.4.2, 3.6.4.3, 3.6.4.4, 3.6.4.5, 3.6.4.6, 3.6.4.7, 3.6.4.8, 3.6.4.9, 3.6.4.10, 3.6.4.11, 3.6.1.-), no gene assigned.
- H2O + ATP => PPi + AMP in the cytosol. ATP pyrophosphohydrolase (EC 3.6.1.8), no gene assigned.
- ATP => PPi + cAMP in the cytosol. ATP pyrophosphate-lyase (cyclizing) (EC 4.6.1.1), no gene assigned.
- ATP + AMP <=> 2 ADP in the cytosol. ATP:AMP phosphotransferase (EC 2.7.4.3), no gene assigned.
- ATP + CO2 + NH3 <=> ADP + H+ + Carbamoylphosphate in the cytosol. ATP:carbamate phosphotransferase (EC 2.7.2.2), no gene assigned.
- H2O + AMP <=> ribose-5-phosphate + Adenine in the cytosol. AMP phosphoribohydrolase (EC 3.2.2.4), no gene assigned.
- PRPP + Adenine => PPi + AMP in the cytosol. AMP:pyrophosphate phosphoribosyltransferase (EC 2.4.2.7, 2.4.2.8), no gene assigned.
- H2O + H+ + Adenine => NH3 + HYXN in the cytosol. Adenine aminohydrolase (EC 3.5.4.2), no gene assigned.
- PRPP + HYXN => PPi + IMP in the cytosol. IMP:pyrophosphate phosphoribosyltransferase (EC 2.4.2.8), no gene assigned.
- H2O + IMP => Phosphate + H+ + Inosine in the cytosol. Inosine 5'-monophosphate phosphohydrolase (EC 3.1.3.5, 3.1.3.5), no gene assigned.
- H2O + Inosine <=> D-Ribose + HYXN in the cytosol. Inosine ribohydrolase (EC 3.2.2.1, 3.2.2.2, 3.2.2.8), no gene assigned.
- H2O + Adenosine <=> D-Ribose + Adenine in the cytosol. Adenosine ribohydrolase (EC 3.2.2.1, 3.2.2.7, 3.2.2.8), no gene assigned.
- H2O + Guanosine <=> D-Ribose + Guanine in the cytosol. Guanosine ribohydrolase (EC 3.2.2.1, 3.2.2.8), no gene assigned.
- H2O + Xanthosine <=> D-Ribose + XAN in the cytosol. Xanthosine ribohydrolase (EC 3.2.2.1, 3.2.2.8), no gene assigned.
- PRPP + XAN => PPi + XMP in the cytosol. XMP:pyrophosphate phosphoribosyltransferase (EC 2.4.2.22, 2.4.2.8), no gene assigned.
- H2O + NAD + IMP <=> NADH + H+ + XMP in the cytosol. IMP:NAD+ oxidoreductase (EC 1.1.1.205), no gene assigned.
- ATP + NH3 + XMP <=> PPi + AMP + H+ + GMP in the cytosol. Xanthosine-5'-phosphate:ammonia ligase (AMP-forming) (EC 6.3.4.1, 6.3.5.2), no gene assigned.
- ATP + GMP <=> ADP + GDP in the cytosol. ATP:(d)GMP phosphotransferase (EC 2.7.4.8), no gene assigned.
- H2O + GMP => Phosphate + H+ + Guanosine in the cytosol. Guanosine 5'-monophosphate phosphohydrolase (EC 3.1.3.5, 3.1.3.5), no gene assigned.
- H2O + ATP + L-Glutamine + XMP => PPi + AMP + L-Glutamate + H+ + GMP in the cytosol. Xanthosine-5'-phosphate:L-glutamine amido-ligase (AMP-forming) (EC 6.3.5.2), no gene assigned.
- H2O + XMP => Phosphate + H+ + Xanthosine in the cytosol. Xanthosine 5'-phosphate phosphohydrolase (EC 3.1.3.5, 3.1.3.5), no gene assigned.
- PRPP + Guanine => PPi + GMP in the cytosol. GMP:pyrophosphate phosphoribosyltransferase (EC 2.4.2.7, 2.4.2.8, 2.4.2.22), no gene assigned.
- H2O + H+ + Guanine => NH3 + XAN in the cytosol. Guanine aminohydrolase (EC 3.5.4.3), no gene assigned.
- Phosphate + H+ + Deoxyguanosine <=> Guanine + deoxyribose-1-phosphate in the cytosol. Deoxyguanosine:orthophosphate ribosyltransferase (EC 2.4.2.1, 2.4.2.4), no gene assigned.
- H2O + IMP <=> FAICAR in the cytosol. IMP 1,2-hydrolase (decyclizing) (EC 3.5.4.10), no gene assigned.
- GTP + L-Aspartate + IMP <=> Phosphate + GDP + 2 H+ + Adenylosuccinate in the cytosol. IMP:L-aspartate ligase (GDP-forming) (EC 6.3.4.4), no gene assigned.
- Adenylosuccinate <=> AMP + Fumarate in the cytosol. N6-(1,2-Dicarboxyethyl)AMP AMP-lyase (EC 4.3.2.2), no gene assigned.
- SAICAR <=> Fumarate + AICAR in the cytosol. 1-(5'-Phosphoribosyl)-5-amino-4-(N-succinocarboxamide)-imidazole (EC 4.3.2.2), no gene assigned.
- 10-Formyltetrahydrofolate + AICAR => Tetrahydrofolate + FAICAR in the cytosol. 10-Formyltetrahydrofolate:5'-phosphoribosyl-5-amino-4- (EC 2.1.2.3), no gene assigned.
- H2O + AMP => Phosphate + H+ + Adenosine in the cytosol. Adenosine 5'-monophosphate phosphohydrolase (EC 3.1.3.5, 3.1.3.5), no gene assigned.
- ATP + Adenosine => ADP + AMP in the cytosol. ATP:adenosine 5'-phosphotransferase (EC 2.7.1.20, 2.7.1.74), no gene assigned.
- H2O + GTP => PPi + GMP in the cytosol. Guanosine 5'-triphosphate pyrophosphohydrolase (EC 3.6.1.8, 3.6.1.19), no gene assigned.
- ATP + GTP => AMP + Guanosine 5'-triphosphate,3'-diphosphate in the cytosol. ATP:GTP 3'-pyrophosphotransferase (EC 2.7.6.5), no gene assigned.
- H2O + Guanosine 5'-triphosphate,3'-diphosphate => Phosphate + H+ + Guanosine 3',5'-bis(diphosphate) in the cytosol. Guanosine 3'-diphosphate 5'-triphosphate 5'-phosphohydrolase (EC 3.6.1.11, 3.6.1.40), no gene assigned.
- GDP + Phosphoenolpyruvate => Pyruvate + GTP in the cytosol. GTP:pyruvate O2-phosphotransferase (EC 2.7.1.40), no gene assigned.
- GTP => PPi + cGMP in the cytosol. GTP pyrophosphate-lyase (cyclizing) (EC 4.6.1.1, 4.6.1.2), no gene assigned.
- H2O + ITP => PPi + IMP in the cytosol. Inosine 5'-triphosphate pyrophosphohydrolase (EC 3.6.1.8, 3.6.1.19), no gene assigned.
- H2O + ADPribose => AMP + ribose-5-phosphate in the cytosol. ADPribose ribophosphohydrolase (EC 3.6.1.13), no gene assigned.
- H2O + L-Glutamine + PRPP => PPi + L-Glutamate + 5-Phosphoribosylamine in the cytosol. 5-Phosphoribosylamine:pyrophosphate phosphoribosyltransferase (EC 2.4.2.14), no gene assigned.
- ATP + Glycine + 5-Phosphoribosylamine => ADP + Phosphate + H+ + GAR in the cytosol. 5-Phospho-D-ribosylamine:glycine ligase (ADP-forming) (EC 6.3.4.13), no gene assigned.
- 10-Formyltetrahydrofolate + GAR => H+ + Tetrahydrofolate + N-Formyl-GAR in the cytosol. 10-Formyltetrahydrofolate:5'-phosphoribosylglycinamide (EC 2.1.2.2), no gene assigned.
- H2O + ATP + L-Glutamine + N-Formyl-GAR => ADP + Phosphate + L-Glutamate + H+ + 5'-Phosphoribosylformylglycinamidine in the cytosol. 5'-Phosphoribosylformylglycinamide:L-glutamine amido-ligase (EC 6.3.5.3), no gene assigned.
- ATP + 5'-Phosphoribosylformylglycinamidine <=> ADP + Phosphate + H+ + AIR in the cytosol. 2-(Formamido)-N1-(5-phosphoribosyl)acetamidine cyclo-ligase (EC 6.3.3.1), no gene assigned.
- H2O + XTP => PPi + XMP in the cytosol. XTP pyrophosphohydrolase (EC 3.6.1.19), no gene assigned.
- H2O + dITP => PPi + dIMP in the cytosol. 2'-Deoxyinosine-5'-triphosphate pyrophosphohydrolase (EC 3.6.1.19), no gene assigned.
- H2O + 2',3'-Cyclic AMP => 3'-AMP in the cytosol. 2',3'-Cyclic AMP 3'-nucleotidohydrolase (EC 3.1.4.16), no gene assigned.
- H2O + 3'-AMP => Phosphate + H+ + Adenosine in the cytosol. 3'-Adenosine monophosphate phosphohydrolase (EC 3.1.3.6), no gene assigned.
- ATP + L-Aspartate + 5'-Phosphoribosyl-4-carboxy-5-aminoimidazole => ADP + Phosphate + 2 H+ + SAICAR in the cytosol. 1-(5-Phosphoribosyl)-5-amino-4-carboxyimidazole:L-aspartate ligase (EC 6.3.2.6), no gene assigned.
- H2O + 2',3'-Cyclic GMP => Gp in the cytosol. 2',3'-Cyclic GMP 3'-nucleotidohydrolase (EC 3.1.4.16), no gene assigned.
- H2O + Gp => Phosphate + H+ + Guanosine in the cytosol. Guanosine 3'-phosphate phosphohydrolase (EC 3.1.3.6), no gene assigned.
- H2O + 5-Hydroxyisourate => H+ + 5-Hydroxy-2-oxo-4-ureido-2,5-dihydro-1H-imidazole-5-carboxylate in the cytosol. 5-Hydroxyisourate amidohydrolase (EC 3.5.2.17), no gene assigned.
- GDP + trdrd => H2O + dGDP + trdox in the cytosol. Ribonucleotide reductase: GDP (EC 1.17.4.1), no gene assigned.
- Phosphoenolpyruvate + dGDP => Pyruvate + dGTP in the cytosol. dATP:pyruvate O2-phosphotransferase (EC 2.7.1.40), no gene assigned.
- H2O + dGTP => PPi + dGMP in the cytosol. 2'-Deoxyguanosine 5'-triphosphate pyrophosphohydrolase (EC 3.6.1.19), no gene assigned.
- H2O + dGMP => Phosphate + H+ + Deoxyguanosine in the cytosol. 2'-Deoxyguanosine 5'-monophosphate phosphohydrolase (EC 3.1.3.5, 3.1.3.5), no gene assigned.
- H+ + Deoxyguanosine + Triphosphate => H2O + dGTP in the cytosol. dGTP triphosphohydrolase (EC 3.1.5.1), no gene assigned.
- ATP + dGMP <=> ADP + dGDP in the cytosol. ATP:(d)GMP phosphotransferase (EC 2.7.4.12, 2.7.4.8), no gene assigned.
- GTP + trdrd => H2O + dGTP + trdox in the cytosol. Ribonucleotide reductase: GTP (EC 1.17.4.2), no gene assigned.
- H2O + 3-phosphoadenylylsulfate => Adenosine 3-5-bisphosphate + Sulfate + H+ in the cytosol. 3'-Phosphoadenylylsulfate nucleotidohydrolase (EC 3.6.1.9, 3.6.2.2), no gene assigned.
- ATP + Sulfate + H+ => PPi + APS in the cytosol. ATP:sulfate adenylyltransferase (EC 2.7.7.4), no gene assigned.
- ATP + APS => ADP + 3-phosphoadenylylsulfate in the cytosol. ATP:adenylylsulfate 3'-phosphotransferase (EC 2.7.1.25), no gene assigned.